Organism: Digitaria exilis
Source: MapMan bin assignment (PLAZA 5.0)

Catalytic component CRD1 (2):
Dexi5B01G0013420 Dexi5A01G0013160

Scaffolding component LCAA (2):
Dexi9B01G0024660, Dexi9A01G0025250

MapMan bin: Coenzyme metabolism > chlorophyll metabolism > chlorophyll biosynthesis > Mg-protoporphyrin IX monomethylester cyclase complex
Identifier: 7.13.1.3
Parent bin: Coenzyme metabolism > chlorophyll metabolism > chlorophyll biosynthesis
Child terms with annotated genes: Coenzyme metabolism > chlorophyll metabolism > chlorophyll biosynthesis > Mg-protoporphyrin IX monomethylester cyclase complex > catalytic component CRD1 (2); Coenzyme metabolism > chlorophyll metabolism > chlorophyll biosynthesis > Mg-protoporphyrin IX monomethylester cyclase complex > scaffolding component LCAA (2)
